MapMan bin: Cell cycle organisation > DNA replication > telomere replication > telomerase ribonucleoprotein complex > associated component POT
Species: Triticum turgidum
Database: MapMan bin assignment (PLAZA 5.0)
Identifier: 13.2.5.1.2
Parent bin: Cell cycle organisation > DNA replication > telomere replication > telomerase ribonucleoprotein complex

Genes assigned to this bin (2):
- TRITD2Av1G200510
- TRITD2Bv1G164630
